Cholesterol biosynthesis in Chiloscyllium punctatum

Class: Steroid biosynthesis. Proteins placed by automatic annotation (unreviewed entries).

Member: diphosphomevalonate decarboxylase (EC 4.1.1.33). Genes: chiPu_0006130 (A0A401SBI5)
  (R)-5-diphosphomevalonate + ATP = isopentenyl diphosphate + ADP + CO2 + phosphate [RHEA:23732]
Member: 7-dehydrocholesterol reductase (EC 1.3.1.21). Genes: chiPu_0003865 (A0A401S4Y4)
  cholesterol + NADP(+) = 7-dehydrocholesterol + NADPH + H(+) [RHEA:23984]
  7-dehydrodesmosterol + NADPH + H(+) = desmosterol + NADP(+) [RHEA:46740]
Member: Delta(14)-sterol reductase (EC 1.3.1.70). Genes: chiPu_0019071 (A0A401RQL5)
  5alpha-cholest-8,14-dien-3beta-ol + NADPH + H(+) = 5alpha-cholest-8-en-3beta-ol + NADP(+) [RHEA:46456]
  4,4-dimethyl-5alpha-cholesta-8,24-dien-3beta-ol + NADP(+) = 4,4-dimethyl-5alpha-cholesta-8,14,24-trien-3beta-ol + NADPH + H(+) [RHEA:18561]
  4,4-dimethyl-8,14-cholestadien-3beta-ol + NADPH + H(+) = 4,4-dimethyl-5alpha-cholest-8-en-3beta-ol + NADP(+) [RHEA:46812]
Member: Delta(14)-sterol reductase (EC 1.3.1.70). Genes: chiPu_0016316 (A0A401T596)
  5alpha-cholest-8,14-dien-3beta-ol + NADPH + H(+) = 5alpha-cholest-8-en-3beta-ol + NADP(+) [RHEA:46456]
  4,4-dimethyl-8,14-cholestadien-3beta-ol + NADPH + H(+) = 4,4-dimethyl-5alpha-cholest-8-en-3beta-ol + NADP(+) [RHEA:46812]
  4,4-dimethyl-5alpha-cholesta-8,24-dien-3beta-ol + NADP(+) = 4,4-dimethyl-5alpha-cholesta-8,14,24-trien-3beta-ol + NADPH + H(+) [RHEA:18561]
